One subsystem of Corynebacterium-Pseudopelargi (paromita98/RECONSTRUCTION-OF-GENOME-SCALE-METABOLIC-MODEL), a genome-scale metabolic model of Corynebacterium pseudopelargi: 23 reactions and 1 gene.

1. Butanoate:CoA ligase (AMP-forming), EC 6.2.1.3
   ATP + CoA + Butyrate -> PPi + H+ + AMP + Butyryl-CoA  (cytosol)
   Genes: NZ_CP033898_1_2130584_2132251

2. butanoyl-CoA:acetyl-CoA C-butanoyltransferase, EC 2.3.1.16, 2.3.1.9
   Acetyl-CoA + Butyryl-CoA <-> CoA + 3-Oxohexanoyl-CoA  (cytosol)

3. (S)-Hydroxyhexanoyl-CoA:NAD+ oxidoreductase, EC 1.1.1.35
   NAD + (S)-Hydroxyhexanoyl-CoA <-> H+ + NADH + 3-Oxohexanoyl-CoA  (cytosol)

4. (S)-3-Hydroxybutanoyl-CoA:NAD+ oxidoreductase, EC 1.1.1.35
   NAD + (S)-3-Hydroxybutyryl-CoA <-> H+ + NADH + Acetoacetyl-CoA  (cytosol)

5. 3-Hydroxypropionyl-CoA hydro-lyase, EC 4.2.1.116
   3-Hydroxypropanoyl-CoA <-> H2O + Acrylyl-CoA  (cytosol)

6. (S)-3-Hydroxyhexadecanoyl-CoA:NAD+ oxidoreductase, EC 1.1.1.35
   NAD + (S)-3-Hydroxyhexadecanoyl-CoA <-> H+ + NADH + 3-Oxopalmitoyl-CoA  (cytosol)

7. (S)-3-Hydroxydodecanoyl-CoA:NAD+ oxidoreductase, EC 1.1.1.35
   NAD + (S)-3-Hydroxydodecanoyl-CoA <-> H+ + NADH + 3-Oxododecanoyl-CoA  (cytosol)

8. (S)-Hydroxydecanoyl-CoA:NAD+ oxidoreductase, EC 1.1.1.35
   NAD + (S)-Hydroxydecanoyl-CoA <-> H+ + NADH + 3-Oxodecanoyl-CoA  (cytosol)

9. (S)-Hydroxyoctanoyl-CoA:NAD+ oxidoreductase, EC 1.1.1.35
   NAD + (S)-Hydroxyoctanoyl-CoA <-> H+ + NADH + 3-Oxooctanoyl-CoA  (cytosol)

10. Hexanoyl-CoA:(acceptor) 2,3-oxidoreductase, EC 1.3.8.1
   H+ + FAD + Hexanoyl-CoA <-> FADH2 + (2E)-Hexenoyl-CoA  (cytosol)

11. 3alpha,7alpha,24-trihydroxy-5beta-cholestanoyl-CoA:NAD+ oxidoreductase, EC 1.1.1.35
   NAD + 3alpha,7alpha,24-Trihydroxy-5beta-cholestanoyl-CoA <-> H+ + NADH + 3alpha,7alpha-Dihydroxy-5beta-24-oxocholestanoyl-CoA  (cytosol)

12. 3alpha,7alpha,12alpha,24-tetrahydroxy-5beta-cholestanoyl-CoA:NAD+ oxidoreductase, EC 1.1.1.35
   NAD + 3alpha,7alpha,12alpha,24-Tetrahydroxy-5beta-cholestanoyl-CoA <-> H+ + NADH + 3alpha,7alpha,12alpha-Trihydroxy-5beta-24-oxocholestanoyl-CoA  (cytosol)

13. 3alpha,7alpha,12alpha,24-tetrahydroxy-5beta-cholestanoyl-CoA:NAD+ oxidoreductase, EC 1.1.1.35
   NAD + (24R,25R)-3alpha,7alpha,12alpha,24-Tetrahydroxy-5beta-cholestan-26- oyl-CoA <-> H+ + NADH + 3alpha,7alpha,12alpha-Trihydroxy-5beta-24-oxocholestanoyl-CoA  (cytosol)

14. (3S)-3-Hydroxyacyl-CoA:NAD+ oxidoreductase, EC 1.1.1.35
   NAD + (Hydroxymethylphenyl)succinyl-CoA <-> H+ + NADH + Benzoylsuccinyl-CoA  (cytosol)

15. (S)-3-hydroxyacyl-CoA:NAD+ oxidoreductase, EC 1.1.1.35
   H+ + NADH + 3-Oxoadipyl-CoA -> NAD + (3S)-3-Hydroxyadipyl-CoA  (cytosol)

16. (3S)-3-Hydroxyacyl-CoA:NAD+ oxidoreductase, EC 1.1.1.35
   NAD + (S)-3-Hydroxyacyl-CoA <-> H+ + NADH + 3-Oxoacyl-CoA  (cytosol)

17. (S)-3-Hydroxytetradecanoyl-CoA:NAD+ oxidoreductase, EC 1.1.1.35
   H+ + NADH + 3-Oxotetradecanoyl-CoA -> NAD + (S)-3-Hydroxytetradecanoyl-CoA  (cytosol)

18. rxn07680, EC 1.1.1.35
   NAD + 3-Hydroxy-OPC8-CoA <-> H+ + NADH + 3-Oxo-OPC8-CoA  (cytosol)

19. rxn07684, EC 1.1.1.35
   NAD + 3-Hydroxy-OPC6-CoA <-> H+ + NADH + 3-Oxo-OPC6-CoA  (cytosol)

20. rxn07688, EC 1.1.1.35
   NAD + 3-Hydroxy-OPC4-CoA <-> H+ + NADH + 3-Oxo-OPC4-CoA  (cytosol)

21. 3-hydroxy-5-methylhex-4-enoyl-CoA:NAD+ oxidoreductase, EC 1.1.1.35
   NAD + 3-Hydroxy-5-methylhex-4-enoyl-CoA <-> H+ + NADH + 5-Methyl-3-oxo-4-hexenoyl-CoA  (cytosol)

22. 3-hydroxyacyl-CoA dehydrogenase (3-oxooctadecanoyl-CoA), EC 1.1.1.35
   NAD + (S)-3-Hydroxyoctadecanoyl-CoA -> H+ + NADH + 3-Oxostearoyl-CoA  (cytosol)

23. 3-Hydroxy-2-methylpropanoate:NAD+ oxidoreductase, EC 1.1.1.35
   NAD + (2R)-3-hydroxy-2-methylpropanoate <-> H+ + NADH + (2S)-2-methyl-3-oxopropanoate  (cytosol)

Subsystem: 2-methyl-branched fatty acid beta-oxidation